AGORA2 Blautia obeum ATCC 29174: Folate metabolism
Organism: Blautia obeum ATCC 29174
26 reactions and 22 genes.

- chorismate + L-glutamine → 4-amino-4-deoxychorismate + L-glutamate in the cytosol. 4-amino-4-deoxychorismate synthase (EC 2.6.1.85), encoded by (g.1354.peg.2064 or g.1354.peg.714) or g.1354.peg.2532.
- 4-amino-4-deoxychorismate → 4-Aminobenzoate + proton + Pyruvate in the cytosol. 4-aminobenzoate synthase (EC 4.1.3.38), encoded by g.1354.peg.2654.
- 2-Amino-4-hydroxy-6-hydroxymethyl-7,8-dihydropteridine + 4-Aminobenzoate → Dihydropteroate + Water in the cytosol. dihydropteroate synthase (EC 2.5.1.15), encoded by g.1354.peg.2798.
- ATP + Dihydropteroate + L-glutamate → ADP + 7,8-Dihydrofolate + proton + hydrogenphosphate in the cytosol. dihydrofolate synthase (EC 6.3.2.12), encoded by (g.1354.peg.214 or g.1354.peg.121 or g.1354.peg.10) and (g.1354.peg.214 or g.1354.peg.10 or g.1354.peg.121).
- 7,8-Dihydrofolate + Nicotinamide adenine dinucleotide phosphate ⇌ Folate + Nicotinamide adenine dinucleotide phosphate - reduced in the cytosol. dihydrofolate reductase (EC 1.5.1.3), encoded by g.1354.peg.2316.
- 7,8-Dihydrofolate + proton + Nicotinamide adenine dinucleotide phosphate - reduced ⇌ Nicotinamide adenine dinucleotide phosphate + 5,6,7,8-Tetrahydrofolate in the cytosol. Dihydrofolate Reductase (EC 1.5.1.3), encoded by g.1354.peg.2316.
- ATP + L-glutamate + 5,6,7,8-Tetrahydrofolate → ADP + proton + hydrogenphosphate + Tetrahydrofolyl-[Glu](2) in the cytosol. TetrahydrofolateL-glutamate gamma-ligase (ADP-forming) (EC 6.3.2.17), encoded by (g.1354.peg.10 or g.1354.peg.121 or g.1354.peg.214) and (g.1354.peg.214 or g.1354.peg.10 or g.1354.peg.121).
- ATP + Formate + 5,6,7,8-Tetrahydrofolate → 10-Formyltetrahydrofolate + ADP + hydrogenphosphate in the cytosol. Formate-Tetrahydrofolate Ligase (EC 6.3.2.17), encoded by g.1354.peg.98.
- 10-Formyltetrahydrofolate + ATP + 4 L-glutamate → 10-formyltetrahydrofolate-[Glu](5) + ADP + 3 Water + proton + hydrogenphosphate in the cytosol. Folylpolyglutamate Synthetase (10Fthf) (EC 6.3.2.17), encoded by (g.1354.peg.10 or g.1354.peg.121 or g.1354.peg.214) and (g.1354.peg.214 or g.1354.peg.121 or g.1354.peg.10).
- Water + 5,10-Methenyltetrahydrofolate ⇌ 10-Formyltetrahydrofolate + proton in the cytosol. Methenyltetrahydrofolate Cyclohydrolase (EC 3.5.4.9), encoded by g.1354.peg.98 or (g.1354.peg.3262 and g.1354.peg.3262).
- 5-Formiminotetrahydrofolate + L-glutamate ⇌ N-Formimidoyl-L-glutamate + proton + 5,6,7,8-Tetrahydrofolate in the cytosol. Glutamate formiminotransferase (EC 2.1.2.5) @ Glutamate formyltransferase, encoded by g.1354.peg.2502.
- Glycine + Nicotinamide adenine dinucleotide + 5,6,7,8-Tetrahydrofolate → Carbon dioxide + 5,10-Methylenetetrahydrofolate + Nicotinamide adenine dinucleotide - reduced + Ammonium in the cytosol. Glycine Cleavage System (EC 2.1.2.10), encoded by g.1354.peg.371.
- 5-Methyltetrahydrofolate + Nicotinamide adenine dinucleotide phosphate ⇌ 2 proton + 5,10-Methylenetetrahydrofolate + Nicotinamide adenine dinucleotide phosphate - reduced in the cytosol. methylenetetrahydrofolate reductase NADPH2 (EC 1.5.1.20), encoded by g.1354.peg.2832.
- 5,10-Methylenetetrahydrofolate + Nicotinamide adenine dinucleotide phosphate ⇌ 5,10-Methenyltetrahydrofolate + Nicotinamide adenine dinucleotide phosphate - reduced in the cytosol. Methylenetetrahydrofolate Dehydrogenase (NADP) (EC 1.5.1.5), encoded by g.1354.peg.3262 and g.1354.peg.3262.
- 5-formyltetrahydrofolate(2-) + proton ⇌ Water + 5,10-Methenyltetrahydrofolate in the cytosol. aminomethyltransferase, encoded by g.1354.peg.371.
- 5-Formiminotetrahydrofolate + 2 proton ⇌ 5,10-Methenyltetrahydrofolate + Ammonium in the cytosol. Formiminotetrahydrofolate Cyclodeaminase (Ec 4.3.1.4) (EC 3.2.1.18), encoded by g.1354.peg.3185.
- 2-Amino-4-hydroxy-6-hydroxymethyl-7,8-dihydropteridine diphosphate + 4-Aminobenzoate → Dihydropteroate + Diphosphate in the cytosol. dihydropteroate synthase (EC 2.5.1.15), encoded by g.1354.peg.2798.
- 7,8-dihydroneopterin 3-triphosphate(4-) + 3 Water → Dihydroneopterin + 2 proton + 3 hydrogenphosphate in the cytosol. alkaline phosphatase (Dihydroneopterin) (EC 3.1.3.1), encoded by g.1354.peg.2195.
- Dihydroneopterin → 2-Amino-4-hydroxy-6-hydroxymethyl-7,8-dihydropteridine + glycolaldehyde in the cytosol. dihydroneopterin aldolase (EC 4.1.2.25), encoded by g.1354.peg.2819.
- 2-Amino-4-hydroxy-6-hydroxymethyl-7,8-dihydropteridine + ATP → 2-Amino-4-hydroxy-6-hydroxymethyl-7,8-dihydropteridine diphosphate + AMP + proton in the cytosol. 2-amino-4-hydroxy-6-hydroxymethyldihydropteridine diphosphokinase (EC 2.7.6.3), encoded by g.1354.peg.2819.
- meso-2,6-Diaminoheptanedioate + Water + Nicotinamide adenine dinucleotide phosphate ⇌ proton + L-2-Amino-6-oxopimelate + Nicotinamide adenine dinucleotide phosphate - reduced + Ammonium in the cytosol. Meso-diaminopimelate D-dehydrogenase (EC 1.4.1.16), encoded by g.1354.peg.2583.
- 5-formyltetrahydrofolate(2-) + ATP → ADP + 5,10-Methenyltetrahydrofolate + hydrogenphosphate in the cytosol. 5-Formethyltetrahydrofolate Cyclo-Ligase (EC 6.3.3.2), encoded by g.1354.peg.1008.
- GTP + Water → Formamidopyrimidine nucleoside triphosphate in the cytosol. GTP 7, 8-8, 9-Dihydrolase (EC 3.5.4.16), encoded by g.1354.peg.2577 or (g.1354.peg.1954 or g.1354.peg.1514).
- Formamidopyrimidine nucleoside triphosphate + Water → 2,5-Diaminopyrimidine nucleoside triphosphate + Formate + proton in the cytosol. Formamidopyrimidine Nucleoside Triphosphate 7, 8-8, 9-Dihydrolase (EC 3.5.4.16), encoded by g.1354.peg.2577 or (g.1354.peg.1514 or g.1354.peg.1954).
- 2,5-Diaminopyrimidine nucleoside triphosphate → 2,5-Diamino-6-(5-triphosphoryl-3,4-trihydroxy-2-oxopentyl)- amino-4-oxopyrimidine in the cytosol. GTP 7, 8-8, 9-Dihydrolase (EC 3.5.4.16), encoded by g.1354.peg.2577 or (g.1354.peg.1954 or g.1354.peg.1514).
- 7,8-dihydroneopterin 3-triphosphate(4-) + Water → 2,5-Diamino-6-(5-triphosphoryl-3,4-trihydroxy-2-oxopentyl)- amino-4-oxopyrimidine in the cytosol. 2-Amino-4-Hydroxy-6- (Erythro-1, 2, 3-Trihydroxypropyl) Dihydropteridine Triphosphate 7, 8-8, 9-Dihydrolase (EC 3.5.4.16), encoded by g.1354.peg.2577 or (g.1354.peg.1954 or g.1354.peg.1514).

Genes: g.1354.peg.2654, g.1354.peg.2064, g.1354.peg.714, g.1354.peg.2532, g.1354.peg.2195, g.1354.peg.2583, g.1354.peg.2316, g.1354.peg.214, g.1354.peg.121, g.1354.peg.10, g.1354.peg.2819, g.1354.peg.2798, g.1354.peg.371, g.1354.peg.3185, g.1354.peg.1008, g.1354.peg.98, g.1354.peg.2502, g.1354.peg.2832, g.1354.peg.3262, g.1354.peg.2577, g.1354.peg.1954, g.1354.peg.1514